# Starch and sucrose metabolism - Bacillus pseudomycoides 219298
KEGG pathway bmyc00500
Organism: Bacillus pseudomycoides 219298 (Prokaryotes > Bacteria > Bacilli > Bacillus)
Genes are placed on KEGG's reference pathway by orthology. The organism may not use every step.
Class: Metabolism > Carbohydrate metabolism

[Glycogen biosynthesis, glucose-1P => glycogen/starch (module M00854, complete in this genome)]
(1) D-Glucose 1-phosphate => UDP-glucose. UTP + D-Glucose 1-phosphate <=> Diphosphate + UDP-glucose (R00289, EC 2.7.7.9). Catalysed by UTP--glucose-1-phosphate uridylyltransferase: galU (DJ92_2006), DJ92_2331, galU (DJ92_2367).
(2) UDP-glucose => Amylose. Reaction R00292. No gene is listed for this step.
(3) From the substrate of step 1: D-Glucose 1-phosphate => ADP-glucose. ATP + D-Glucose 1-phosphate <=> Diphosphate + ADP-glucose (R00948, EC 2.7.7.27). Catalysed by glucose-1-phosphate adenylyltransferase: glgD (DJ92_1951), glgC (DJ92_1952).
(4) ADP-glucose => Amylose. ADP-glucose + Amylose <=> ADP + Amylose (R02421, EC 2.4.1.21). Catalysed by starch synthase: glgA (DJ92_1950).
(5) Amylose <=> Starch (R02110, EC 2.4.1.18). Catalysed by 1,4-alpha-glucan branching enzyme: glgB (DJ92_1953).

[Glycogen degradation, glycogen => glucose-6P (module M00855, partly present)]
(1) Starch => D-Glucose 1-phosphate. Starch + Orthophosphate <=> Amylose + D-Glucose 1-phosphate (R02111, EC 2.4.1.1). Catalysed by glycogen phosphorylase: glgP (DJ92_1949); pullulanase: pulA (DJ92_1795), pulA (DJ92_207).
(2) D-Glucose 1-phosphate <=> D-Glucose 6-phosphate (R08639, EC 5.4.2.2). Catalysed by phosphoglucomutase: pgcA (DJ92_2007).

[Further reactions]
D-Glucose 1-phosphate => CDP-glucose. CTP + D-Glucose 1-phosphate <=> Diphosphate + CDP-glucose (R00956, EC 2.7.7.33). Catalysed by glucose-1-phosphate cytidylyltransferase: DJ92_4409.
D-Glucose => D-Glucose 6-phosphate. ATP + D-Glucose <=> ADP + D-Glucose 6-phosphate (R00299, EC 2.7.1.2). Catalysed by glucokinase: glcK (DJ92_1367).
D-Glucose 6-phosphate <=> D-Fructose 6-phosphate (R00771, EC 5.3.1.9). Catalysed by glucose-6-phosphate isomerase: pgi (DJ92_1986).
alpha,alpha'-Trehalose 6-phosphate => D-Glucose + D-Glucose 6-phosphate. H2O + alpha,alpha'-Trehalose 6-phosphate <=> D-Glucose + D-Glucose 6-phosphate (R00837, EC 3.2.1.93). Catalysed by trehalose-6-phosphate hydrolase: treC (DJ92_3238).
alpha,alpha-Trehalose => alpha,alpha'-Trehalose 6-phosphate. alpha,alpha-Trehalose + Protein N(pi)-phospho-L-histidine <=> alpha,alpha'-Trehalose 6-phosphate + Protein histidine (R02780, EC 2.7.1.201). Catalysed by sugar PTS system EIIA component: crr (DJ92_2414); trehalose PTS system EIIBC or EIIBCA component: treP (DJ92_3237).
Cellobiose => D-Glucose. Cellobiose + H2O <=> 2 D-Glucose (R00306, EC 3.2.1.21). Catalysed by beta-glucosidase: DJ92_3650.
Cellobiose => 6-Phospho-beta-D-glucosyl-(1,4)-D-glucose. Protein N(pi)-phospho-L-histidine + Cellobiose <=> Protein histidine + 6-Phospho-beta-D-glucosyl-(1,4)-D-glucose (R11172, EC 2.7.1.205). Catalysed by cellobiose PTS system EIIA component: DJ92_2261, DJ92_2266; cellobiose PTS system EIIB component: licB (DJ92_2263), licB (DJ92_2268), DJ92_5049; cellobiose PTS system EIIC component: celB (DJ92_2262), celB (DJ92_2267), DJ92_5050.
6-Phospho-beta-D-glucosyl-(1,4)-D-glucose => D-Glucose 6-phosphate + D-Glucose. 6-Phospho-beta-D-glucosyl-(1,4)-D-glucose + H2O <=> D-Glucose + D-Glucose 6-phosphate (R00839, EC 3.2.1.86). Catalysed by 6-phospho-beta-glucosidase: DJ92_2260.
Cellulose => Cellodextrin. Cellulose + H2O <=> Cellulose + Cellodextrin (R11307, EC 3.2.1.4). Catalysed by endoglucanase: DJ92_3612.
Cellodextrin => Cellobiose + D-Glucose. Cellodextrin + (n-2) H2O <=> (n-2) D-Glucose + Cellobiose (R02887, EC 3.2.1.21). Catalysed by beta-glucosidase: DJ92_3650.
Cellodextrin <=> Cellobiose (R11308, EC 3.2.1.4). Catalysed by endoglucanase: DJ92_3612.
Starch <=> Dextrin + Maltose (R02112, EC 3.2.1.133, 3.2.1.2). Catalysed by beta-amylase: spoII (DJ92_5037); cyclomaltodextrinase / maltogenic alpha-amylase / neopullulanase: nplT (DJ92_1107).
Maltose => D-Glucose. Maltose + H2O <=> 2 D-Glucose (R00028, EC 3.2.1.20). Catalysed by alpha-glucosidase: gsj (DJ92_2999).
Maltose => Maltose 6'-phosphate. Protein N(pi)-phospho-L-histidine + Maltose <=> Protein histidine + Maltose 6'-phosphate (R04111, EC 2.7.1.208). Catalysed by sugar PTS system EIIA component: crr; maltose PTS system EIICB or EIICBA component: DJ92_3000.
Maltose 6'-phosphate => Maltose. Maltose 6'-phosphate + H2O <=> Maltose + Orthophosphate (R10486, EC 3.1.3.90). Catalysed by maltose 6'-phosphate phosphatase: DJ92_3001.
Dextrin => D-Glucose. Dextrin + H2O <=> D-Glucose + Dextrin (R01791, EC 3.2.1.10). Catalysed by oligo-1,6-glucosidase: malL (DJ92_1108).
Cyclomaltodextrin => Maltodextrin. Cyclomaltodextrin + H2O <=> Maltodextrin (R03122, EC 3.2.1.54). Catalysed by cyclomaltodextrinase / maltogenic alpha-amylase / neopullulanase: nplT.
Maltodextrin => Maltose. Maltodextrin + H2O <=> Maltose (R11262, EC 3.2.1.133, 3.2.1.2). Catalysed by beta-amylase: spoII; cyclomaltodextrinase / maltogenic alpha-amylase / neopullulanase: nplT.
Sucrose => D-Glucose + D-Fructose. Sucrose + H2O <=> D-Fructose + D-Glucose (R00801, EC 3.2.1.10, 3.2.1.20). Catalysed by oligo-1,6-glucosidase: malL; alpha-glucosidase: gsj.
Sucrose => Sucrose 6-phosphate. Sucrose + Protein N(pi)-phospho-L-histidine <=> Sucrose 6-phosphate + Protein histidine (R00811, EC 2.7.1.211). Catalysed by sucrose PTS system EIIBCA or EIIBC component: DJ92_3411.
Isomaltose => D-Glucose. Isomaltose + H2O <=> alpha-D-Glucose + D-Glucose (R01718, EC 3.2.1.10). Catalysed by oligo-1,6-glucosidase: malL.
beta-D-Glucoside => D-Glucose. beta-D-Glucoside + H2O <=> D-Glucose + ROH (R03527, EC 3.2.1.21). Catalysed by beta-glucosidase: DJ92_3650.

[Modules complete in this genome]
Glycogen biosynthesis, glucose-1P => glycogen/starch (M00854)
